Fatty acid biosynthesis in Roseicyclus elongatus DSM 19469

Class: Lipid metabolism. Proteins placed by automatic annotation (unreviewed entries).

Member: enoyl-[acyl-carrier-protein] reductase (NADH) (EC 1.3.1.9). Genes: roselon_02679 (W8S7T6), roselon_02435 (W8SQD8)
  a 2,3-saturated acyl-[ACP] + NAD(+) = a (2E)-enoyl-[ACP] + NADH + H(+) [RHEA:10240]
Member: beta-ketoacyl-[acyl-carrier-protein] synthase III (EC 2.3.1.180). Genes: fabH (roselon_02553, W8S7G4)
  malonyl-[ACP] + acetyl-CoA + H(+) = 3-oxobutanoyl-[ACP] + CO2 + CoA [RHEA:12080]
Member: 3-oxoacyl-[acyl-carrier-protein] reductase (EC 1.1.1.100). Genes: roselon_02404 (W8S717)
  a (3R)-hydroxyacyl-[ACP] + NADP(+) = a 3-oxoacyl-[ACP] + NADPH + H(+) [RHEA:17397]
Member: beta-ketoacyl-[acyl-carrier-protein] synthase I (EC 2.3.1.41); beta-ketoacyl-[acyl-carrier-protein] synthase II (EC 2.3.1.179). Genes: roselon_02407 (W8RU29)
  a fatty acyl-[ACP] + malonyl-[ACP] + H(+) = a 3-oxoacyl-[ACP] + holo-[ACP] + CO2 [RHEA:22836]
  (9Z)-hexadecenoyl-[ACP] + malonyl-[ACP] + H(+) = 3-oxo-(11Z)-octadecenoyl-[ACP] + holo-[ACP] + CO2 [RHEA:55040]
Other members. Genes: acpP (roselon_02406, W8RU36), roselon_03395 (W8RWE4)
